Reactions with no subsystem in Brevibacterium linens SMQ 1335
Subsystem of EMBL GEMs Brevibacterium linens SMQ 1335, a genome-scale metabolic model of Brevibacterium linens SMQ 1335. It holds 20 reactions and 10 genes.

1. Arsenate reductase (thioredoxin), EC 1.20.4.4
   Arsenate + Reduced thioredoxin → Arsenite + H2O + Oxidized thioredoxin  (cytosol)
   Genes: WP_069600800.1

2. 3 hydroxyacyl CoA dehydratase  3 hydroxydodecanoyl CoA
   (S)-3-Hydroxydodecanoyl-CoA ⇌ H2O + Trans Dodec 2 enoyl CoA  (cytosol)
   Genes: WP_069599191.1

3. NAD(P)H-flavin oxidoreductase, EC 1.5.1.39
   Reduced FMN + Nicotinamide adenine dinucleotide phosphate → FMN + H+ + Nicotinamide adenine dinucleotide phosphate - reduced  (cytosol)
   Genes: WP_069600796.1

4. 3 hydroxyacyl CoA dehydrogenase  acetoacetyl CoA
   Acetoacetyl-CoA + H+ + Nicotinamide adenine dinucleotide - reduced ⇌ Nicotinamide adenine dinucleotide + S 3 Hydroxybutyryl CoA  (cytosol)
   Genes: WP_009882070.1

5. 3 hydroxyacyl CoA dehydratase  3 hydroxybutanoyl CoA
   S 3 Hydroxybutyryl CoA ⇌ Crotonoyl-CoA + H2O  (cytosol)
   Genes: WP_069599191.1

6. Acetohydroxy acid isomeroreductase, EC 1.1.1.86
   (S)-2-Acetolactate + H+ + Nicotinamide adenine dinucleotide phosphate - reduced → (R)-2,3-Dihydroxy-3-methylbutanoate + Nicotinamide adenine dinucleotide phosphate  (cytosol)
   Genes: WP_069600489.1

7. 3-ketoacyl-CoA thiolase, EC 2.3.1.9
   3-Oxohexanoyl-CoA + Coenzyme A → Acetyl-CoA + Butanoyl-CoA  (cytosol)
   Genes: WP_009881316.1

8. 3-ketoacyl-CoA thiolase, EC 2.3.1.9
   3-Oxooctanoyl-CoA + Coenzyme A → Acetyl-CoA + Hexanoyl-CoA (n-C6:0CoA)  (cytosol)
   Genes: WP_009881316.1

9. 3-ketoacyl-CoA thiolase, EC 2.3.1.9
   3-Oxodecanoyl-CoA + Coenzyme A → Acetyl-CoA + Octanoyl-CoA (n-C8:0CoA)  (cytosol)
   Genes: WP_009881316.1

10. 3-ketoacyl-CoA thiolase, EC 2.3.1.9
   3-Oxododecanoyl-CoA + Coenzyme A → Acetyl-CoA + Decanoyl-CoA (n-C10:0CoA)  (cytosol)
   Genes: WP_009881316.1

11. 3-ketoacyl-CoA thiolase, EC 2.3.1.9
   3-Oxotetradecanoyl-CoA + Coenzyme A → Acetyl-CoA + Dodecanoyl-CoA (n-C12:0CoA)  (cytosol)
   Genes: WP_009881316.1

12. 3-ketoacyl-CoA thiolase, EC 2.3.1.9
   3-Oxohexadecanoyl-CoA + Coenzyme A → Acetyl-CoA + Tetradecanoyl-CoA (n-C14:0CoA)  (cytosol)
   Genes: WP_009881316.1

13. Nicotinate phosphoribosyltransferase
   Nicotinate D-ribonucleotide + Diphosphate ⇌ H+ + Nicotinate + 5-Phospho-alpha-D-ribose 1-diphosphate  (cytosol)
   Genes: WP_009884031.1

14. Phosphoglycerate mutase, EC 5.4.2.12
   3-Phospho-D-glycerate ⇌ D-Glycerate 2-phosphate  (cytosol)
   Genes: WP_069600069.1

15. PPGKr, EC 3.1.3.9
   D-Glucose 6-phosphate + H2O → D-Glucose + Phosphate  (cytosol)
   Genes: WP_069600121.1

16. SCYSSL
   2 Reduced glutathione + S-Sulfo-L-cysteine ⇌ L-Cysteine + Oxidized glutathione + H+ + Sulfite  (cytosol)

17. Biomass reaction
   0.000215957 10-Formyltetrahydrofolate + 0.497466 L-Alanine + 0.000215957 S-Adenosyl-L-methionine + 0.286451 L-Arginine + 0.233442 L-Asparagine + 0.233442 L-Aspartate + 52.4155 ATP + 0.00504062 Calcium + 0.00504062 Chloride + 0.000557809 Coenzyme A + 9.68419e-05 Co2+ + 0.129292 CTP + 0.000686609 Cu2+ + 0.0886878 L-Cysteine + 0.0253397 DATP + 0.0261638 DCTP + 0.0261638 DGTP + 0.0253397 DTTP + 0.000215957 Flavin adenine dinucleotide oxidized + 0.00650293 Fe2+ + 0.00756142 Fe3+ + 0.254849 L-Glutamine + 0.254849 L-Glutamate + 0.59329 Glycine + 0.208303 GTP + 47.0666 H2O + 0.0917461 L-Histidine + 0.281354 L-Isoleucine + 0.189029 Potassium + 0.436303 L-Leucine + 0.332324 L-Lysine + 0.148832 L-Methionine + 0.00840103 Magnesium + 0.000215957 5,10-Methylenetetrahydrofolate + 0.000669178 Mn2+ + 9.68419e-05 Menaquinol 8 + 0.00177318 Nicotinamide adenine dinucleotide + 0.000432883 Nicotinamide adenine dinucleotide phosphate + 0.179414 L-Phenylalanine + 0.214074 L-Proline + 0.000215957 Pyridoxal 5'-phosphate + 0.000215957 Riboflavin + 0.208977 L-Serine + 0.004201 Sulfate + 0.000215957 5,6,7,8-Tetrahydrofolate + 0.000215957 Thiamine diphosphate + 0.245675 L-Threonine + 0.0550478 L-Tryptophan + 0.133541 L-Tyrosine + 0.0968419 Undecaprenyl-diphospho-N-acetylmuramoyl-(N-acetylglucosamine)-L-ala-D-glu-meso-2,6-diaminopimeloyl-D-ala-D-ala + 0.139553 UTP + 0.409798 L-Valine + 0.000330231 Zinc → 52.2462 ADP + 52.2462 H+ + 52.242 Phosphate + 0.749462 Diphosphate  (cytosol)

18. Cystathionine g lyase
   H2O + L Cystathionine → 2-Oxobutanoate + L-Cysteine + Ammonium  (cytosol)
   Genes: WP_069600830.1

19. Cystathionine b lyase
   H2O + L Cystathionine → L-Homocysteine + Ammonium + Pyruvate  (cytosol)
   Genes: WP_069600830.1

20. Cystathionine b synthase
   L-Homocysteine + L-Serine → H2O + L Cystathionine  (cytosol)

Genes: WP_069600800.1, WP_069600830.1, WP_069599191.1, WP_069600796.1, WP_009882070.1, WP_069600489.1, WP_009881316.1, WP_009884031.1, WP_069600069.1, WP_069600121.1